Peptidoglycan recycling in Marinobacter vinifirmus

Class: Cell wall biogenesis. Proteins placed by automatic annotation (unreviewed entries).

Member: anhydro-N-acetylmuramic acid kinase (EC 2.7.1.170). Genes: anmK (B9Q17_12860, A0A7Z1DTZ3)
  1,6-anhydro-N-acetyl-beta-muramate + ATP + H2O = N-acetyl-D-muramate 6-phosphate + ADP + H(+) [RHEA:24952]
Member: UDP-N-acetylmuramate L-alanyl-gamma-D-glutamyl-meso-2,6-diaminoheptanedioate ligase (EC 6.3.2.45). Genes: mpl (B9Q17_15915, A0A7Z1DUZ6)
  UDP-N-acetyl-alpha-D-muramate + L-alanyl-gamma-D-glutamyl-meso-2,6-diaminopimelate + ATP = UDP-N-acetyl-alpha-D-muramoyl-L-alanyl-gamma-D-glutamyl-meso-2,6-diaminopimelate + ADP + phosphate + H(+) [RHEA:29563]
